# Inositol phosphate metabolism - Humidisolicoccus flavus
KEGG pathway hfa00562
Organism: Humidisolicoccus flavus (Prokaryotes > Bacteria > Actinomycetota > Humidisolicoccus)
Genes are placed on KEGG's reference pathway by orthology. The organism may not use every step.
Class: Metabolism > Carbohydrate metabolism

[Reactions]
  1D-myo-Inositol 3-phosphate => myo-Inositol. 1D-myo-Inositol 3-phosphate + H2O <=> myo-Inositol + Orthophosphate (R01187, EC 3.1.3.25). Catalysed by myo-inositol-1(or 4)-monophosphatase: U2H20_10225.
  Inositol 1-phosphate => myo-Inositol. Inositol 1-phosphate + H2O <=> myo-Inositol + Orthophosphate (R01185, EC 3.1.3.25). Catalysed by myo-inositol-1(or 4)-monophosphatase: U2H20_10225.
  3-Oxopropanoate => Acetyl-CoA. 3-Oxopropanoate + CoA + NAD+ <=> Acetyl-CoA + CO2 + NADH + H+ (R00705, EC 1.2.1.18, 1.2.1.27). Catalysed by malonate-semialdehyde dehydrogenase (acetylating) / methylmalonate-semialdehyde dehydrogenase: U2H20_02105, U2H20_08545.
  3-Oxopropanoate => Acetyl-CoA. 3-Oxopropanoate + CoA + NADP+ <=> Acetyl-CoA + CO2 + NADPH + H+ (R00706, EC 1.2.1.18). Catalysed by malonate-semialdehyde dehydrogenase (acetylating) / methylmalonate-semialdehyde dehydrogenase: U2H20_02105, U2H20_08545.
  Glycerone phosphate => D-Glyceraldehyde 3-phosphate. D-Glyceraldehyde 3-phosphate <=> Glycerone phosphate (R01015, EC 5.3.1.1). Catalysed by triosephosphate isomerase (TIM): tpiA (U2H20_02725), U2H20_05500.
  myo-Inositol 4-phosphate => myo-Inositol. myo-Inositol 4-phosphate + H2O <=> myo-Inositol + Orthophosphate (R01186, EC 3.1.3.25). Catalysed by myo-inositol-1(or 4)-monophosphatase: U2H20_10225.
